LOC105157727 targets
Sesamum indicum, PlantRegMap

Product: uncharacterized LOC105157727
Method: promoter motif matches that lie in conserved elements or pass the FunTFBS conservation filter

Targets with a functional binding site (FunTFBS) (84):
LOC105155627, LOC105155649, LOC105156621, LOC105156806, LOC105156950, LOC105157055, LOC105157279, LOC105157352, LOC105157570, LOC105158179, LOC105158385, LOC105159218, LOC105159907, LOC105159957, LOC105159990, LOC105160157, LOC105161024, LOC105161567, LOC105161590, LOC105161684, LOC105161916, LOC105162137, LOC105162814, LOC105163047, LOC105163389,
LOC105163443, LOC105163832, LOC105164124, LOC105164614, LOC105165338, LOC105165399, LOC105165580, LOC105166011, LOC105166098, LOC105166147, LOC105166424, LOC105167033, LOC105167170, LOC105167375, LOC105167588, LOC105167793, LOC105168126, LOC105168376, LOC105168429, LOC105168438, LOC105169137, LOC105169146, LOC105169308, LOC105169516, LOC105170663,
LOC105170741, LOC105171014, LOC105171509, LOC105171542, LOC105171682, LOC105171688, LOC105171707, LOC105172269, LOC105173000, LOC105173311, LOC105173545, LOC105175770, LOC105176500, LOC105176759, LOC105177086, LOC105177377, LOC105177556, LOC105177845, LOC105177853, LOC105178226, LOC105178378, LOC105178520, LOC105178669, LOC105178787, LOC105178865,
LOC105178867, LOC105179308, LOC105179717, LOC105179762, LOC105179855, LOC105179977, LOC105180135, LOC105180204, TRNAL-AAG

Targets with a motif in a conserved element (274):
atpF, LOC105155242, LOC105155317, LOC105155392, LOC105155418, LOC105155536, LOC105155584, LOC105155775, LOC105155881, LOC105155963, LOC105156059, LOC105156133, LOC105156720, LOC105156780, LOC105156781, LOC105156823, LOC105156831, LOC105156876, LOC105157043, LOC105157257, LOC105157291, LOC105157331, LOC105157459, LOC105157670, LOC105157676,
LOC105157705, LOC105157821, LOC105157845, LOC105157848, LOC105157906, LOC105157950, LOC105158011, LOC105158092, LOC105158145, LOC105158258, LOC105158337, LOC105158346, LOC105158356, LOC105158416, LOC105158510, LOC105158596, LOC105158723, LOC105158779, LOC105158820, LOC105158882, LOC105159122, LOC105159145, LOC105159222, LOC105159232, LOC105159479,
LOC105159511, LOC105159585, LOC105159823, LOC105159948, LOC105159955, LOC105159980, LOC105160000, LOC105160011, LOC105160056, LOC105160319, LOC105160326, LOC105160342, LOC105160367, LOC105160368, LOC105160415, LOC105160533, LOC105160575, LOC105160618, LOC105160791, LOC105160816, LOC105160893, LOC105161004, LOC105161014, LOC105161077, LOC105161095,
LOC105161204, LOC105161367, LOC105161408, LOC105161484, LOC105161513, LOC105161597, LOC105161647, LOC105162000, LOC105162057, LOC105162076, LOC105162122, LOC105162144, LOC105162245, LOC105162288, LOC105162294, LOC105162359, LOC105162489, LOC105162510, LOC105162523, LOC105162715, LOC105163082, LOC105163210, LOC105163419, LOC105163451, LOC105163775,
LOC105163875, LOC105164597, LOC105164693, LOC105165261, LOC105165467, LOC105165733, LOC105165913, LOC105165979, LOC105165990, LOC105166012, LOC105166085, LOC105166088, LOC105166091, LOC105166092, LOC105166272, LOC105166381, LOC105166513, LOC105166655, LOC105166855, LOC105167002, LOC105167009, LOC105167043, LOC105167112, LOC105167160, LOC105167241,
LOC105167450, LOC105167461, LOC105167591, LOC105167605, LOC105167660, LOC105167752, LOC105167850, LOC105167949, LOC105168278, LOC105168288, LOC105168330, LOC105168365, LOC105168510, LOC105168720, LOC105168835, LOC105168850, LOC105169061, LOC105169086, LOC105169099, LOC105169280, LOC105169891, LOC105170053, LOC105170068, LOC105170317, LOC105170363,
LOC105170384, LOC105170415, LOC105170471, LOC105170688, LOC105170851, LOC105171143, LOC105171201, LOC105171410, LOC105171494, LOC105171518, LOC105171549, LOC105171570, LOC105171939, LOC105172167, LOC105172174, LOC105172258, LOC105172266, LOC105172287, LOC105172410, LOC105172859, LOC105172906, LOC105173103, LOC105173117, LOC105173204, LOC105173211,
LOC105173398, LOC105173549, LOC105173616, LOC105173673, LOC105173707, LOC105173892, LOC105173916, LOC105173939, LOC105173951, LOC105173990, LOC105174165, LOC105174305, LOC105174414, LOC105174485, LOC105174502, LOC105174503, LOC105174521, LOC105174651, LOC105175042, LOC105175141, LOC105175187, LOC105175256, LOC105175345, LOC105175439, LOC105175641,
LOC105175720, LOC105175800, LOC105176006, LOC105176056, LOC105176115, LOC105176163, LOC105176285, LOC105176409, LOC105176460, LOC105176463, LOC105176480, LOC105176542, LOC105176545, LOC105176749, LOC105176992, LOC105177082, LOC105177281, LOC105177283, LOC105177329, LOC105177723, LOC105177766, LOC105178010, LOC105178160, LOC105178198, LOC105178424,
LOC105178455, LOC105178471, LOC105178488, LOC105178519, LOC105178657, LOC105178746, LOC105178759, LOC105178810, LOC105178864, LOC105179188, LOC105179336, LOC105179501, LOC105179682, LOC105179727, LOC105179831, LOC105179940, LOC105179976, LOC105179979, LOC105179985, LOC105179991, LOC105179999, LOC105180163, ndhB, ndhF, ndhK,
psbK, psbZ, rpl22, rpl32, rpl33, rps18, rps19, tRNA-Gln, tRNA-Gly, tRNA-Ile, tRNA-Ser, tRNA-Thr, TRNAE-UUC, TRNAF-GAA, TRNAP-AGG, TRNAP-CGG, TRNAP-UGG, TRNAS-GCU, TRNAS-UGA, TRNAT-CGU, TRNAV-CAC, TRNAV-UAC, TRNAW-CCA, ycf4
